UDP-N-acetyl-alpha-D-glucosamine biosynthesis in Pasteurella felis

Class: Nucleotide-sugar biosynthesis. Proteins placed by automatic annotation (unreviewed entries).

Sub-pathway: UDP-N-acetyl-alpha-D-glucosamine from N-acetyl-alpha-D-glucosamine 1-phosphate
Step 1 of 1: UDP-N-acetylglucosamine diphosphorylase (EC 2.7.7.23); glucosamine-1-phosphate N-acetyltransferase (EC 2.3.1.157). Genes: glmU (B0188_05190, A0A1T0B2N7)
  N-acetyl-alpha-D-glucosamine 1-phosphate + UTP + H(+) = UDP-N-acetyl-alpha-D-glucosamine + diphosphate [RHEA:13509]
  alpha-D-glucosamine 1-phosphate + acetyl-CoA = N-acetyl-alpha-D-glucosamine 1-phosphate + CoA + H(+) [RHEA:13725]
